L-methionine biosynthesis via salvage pathway in Phycomyces blakesleeanus NRRL 1555(-)

Class: Amino-acid biosynthesis. Proteins placed by automatic annotation (unreviewed entries).

Sub-pathway: S-methyl-5-thio-alpha-D-ribose 1-phosphate from S-methyl-5'-thioadenosine (phosphorylase route)
Step 1 of 1: S-methyl-5'-thioadenosine phosphorylase (EC 2.4.2.28). Genes: PHYBLDRAFT_130994 (A0A167Q2M6)
  S-methyl-5'-thioadenosine + phosphate = 5-(methylsulfanyl)-alpha-D-ribose 1-phosphate + adenine [RHEA:11852]

Sub-pathway: L-methionine from S-methyl-5-thio-alpha-D-ribose 1-phosphate
Step 1 of 6: S-methyl-5-thioribose-1-phosphate isomerase (EC 5.3.1.23). Genes: MRI1 (PHYBLDRAFT_179107, A0A167QC43)
  5-(methylsulfanyl)-alpha-D-ribose 1-phosphate = 5-(methylsulfanyl)-D-ribulose 1-phosphate [RHEA:19989]
Step 2 of 6: methylthioribulose 1-phosphate dehydratase (EC 4.2.1.109). Genes: MDE1 (PHYBLDRAFT_125866, A0A167M3A0)
  5-(methylsulfanyl)-D-ribulose 1-phosphate = 5-methylsulfanyl-2,3-dioxopentyl phosphate + H2O [RHEA:15549]
Step 3 of 6: acireductone synthase (EC 3.1.3.77). Genes: UTR4 (PHYBLDRAFT_159056, A0A163DRK9)
  5-methylsulfanyl-2,3-dioxopentyl phosphate + H2O = 1,2-dihydroxy-5-(methylsulfanyl)pent-1-en-3-one + phosphate [RHEA:21700]
Step 5 of 6: acireductone dioxygenase (Ni(2+)-requiring) (EC 1.13.11.53); acireductone dioxygenase (Fe(2+)-requiring) (EC 1.13.11.54). Genes: ADI1 (PHYBLDRAFT_145077, A0A163AHX7)
  1,2-dihydroxy-5-(methylsulfanyl)pent-1-en-3-one + O2 = 3-(methylsulfanyl)propanoate + CO + formate + 2 H(+) [RHEA:14161]
  1,2-dihydroxy-5-(methylsulfanyl)pent-1-en-3-one + O2 = 4-methylsulfanyl-2-oxobutanoate + formate + 2 H(+) [RHEA:24504]
